L-arginine degradation via ADI pathway in Aquipseudomonas alcaligenes NBRC 14159

Class: Amino-acid degradation. Proteins placed by automatic annotation (unreviewed entries).

Sub-pathway: carbamoyl phosphate from L-arginine
Step 1 of 2: arginine deiminase (EC 3.5.3.6). Genes: arcA (PA6_008_00790, U3AW48)
  L-arginine + H2O = L-citrulline + NH4(+) [RHEA:19597]
